Citrate cycle (TCA cycle) in Mycobacterium canettii (strain CIPT 140010059)
Subsystem of Path2Models BMID000000142031, a genome-scale metabolic model of Mycobacterium canettii (strain CIPT 140010059). It holds 26 reactions and 50 genes.
The model assigns no subsystems; reactions are grouped by the KEGG pathway of their KEGG reaction, so a group may be only a fragment of its pathway. Arrows are two-way because the pipeline did not curate directions.

- H(+) + oxalatosuccinate(3-) <-> CO(2) + 2-oxoglutarate in the intracellular. oxalosuccinate carboxy-lyase (2-oxoglutarate-forming) (EC 1.1.1.41, 1.1.1.42, 4.1.1.-), encoded by MCAN_RS00375 [MCAN_00661] or MCAN_RS17715 [MCAN_33661] or MetaCyc_GJCJ_70_MONOMER or MetaCyc_GJCJ_3398_MONOMER. KEGG R00268.
- 2 H(+) + CO(2) + 2 reduced ferredoxin + succinyl-CoA(5-) <-> CoA + 2 oxidized ferredoxin + 2-oxoglutarate in the intracellular. 2-oxoglutarate:ferredoxin oxidoreductase (decarboxylating) (EC 1.2.7.3), encoded by MCAN_RS13075 [MCAN_24931] or MCAN_RS13080 [MCAN_24941] or lpdA [MCAN_04611] or MCAN_RS04160 [MCAN_07981] or sucB [MCAN_22371] or MCAN_RS17485 [MCAN_33261]. KEGG R01197.
- NAD(+) + isocitrate(3-) <-> NADH(2-) + CO(2) + 2-oxoglutarate in the intracellular. Isocitrate:NAD+ oxidoreductase (decarboxylating) (EC 1.1.1.286, 1.1.1.41), encoded by MCAN_RS00375 [MCAN_00661] or MCAN_RS17715 [MCAN_33661]. KEGG R00709.
- 2 H(+) + 2-oxoglutarate + Thiamine diphosphate <-> CO(2) + 3-Carboxy-1-hydroxypropyl-ThPP in the intracellular. R00621 (EC 1.2.4.2), encoded by lpdA [MCAN_04611] or MCAN_RS04160 [MCAN_07981] or sucB [MCAN_22371] or MCAN_RS13075 [MCAN_24931] or MCAN_RS13080 [MCAN_24941] or MCAN_RS17485 [MCAN_33261]. KEGG R00621.
- [Dihydrolipoyllysine-residue succinyltransferase] S-succinyldihydrolipoyllysine + Thiamine diphosphate <-> 3-Carboxy-1-hydroxypropyl-ThPP + Enzyme N6-(lipoyl)lysine in the intracellular. R03316 (EC 1.2.4.2), encoded by lpdA [MCAN_04611] or MCAN_RS04160 [MCAN_07981] or sucB [MCAN_22371] or MCAN_RS13075 [MCAN_24931] or MCAN_RS13080 [MCAN_24941] or MCAN_RS17485 [MCAN_33261]. KEGG R03316.
- H(+) + [Dihydrolipoyllysine-residue acetyltransferase] S-acetyldihydrolipoyllysine + Thiamine diphosphate <-> 2-Hydroxyethyl-ThPP + Enzyme N6-(lipoyl)lysine in the intracellular. R03270 (EC 1.2.4.1), encoded by MCAN_RS04415 [MCAN_08451] or aceE [MCAN_22631] or bkdB [MCAN_25351] or pdhA [MCAN_25361] or lpdA [MCAN_04611] or MCAN_RS04160 [MCAN_07981] or MCAN_RS13310 [MCAN_25341] or MCAN_RS17485 [MCAN_33261]. KEGG R03270.
- H(+) + H(+) + pyruvate + Thiamine diphosphate <-> CO(2) + 2-Hydroxyethyl-ThPP in the intracellular. pyruvate:thiamin diphosphate acetaldehydetransferase (decarboxylating) (EC 1.2.4.1, 2.2.1.6, 4.1.1.1), encoded by MCAN_RS04415 [MCAN_08451] or aceE [MCAN_22631] or bkdB [MCAN_25351] or pdhA [MCAN_25361] or MCAN_RS09590 [MCAN_18351] or ilvN [MCAN_30251] or MCAN_RS15920 [MCAN_30261] or MCAN_RS18315 [MCAN_34861] or MCAN_RS18500 [MCAN_35231] or lpdA [MCAN_04611] or MCAN_RS04160 [MCAN_07981] or MCAN_RS13310 [MCAN_25341] or MCAN_RS17485 [MCAN_33261] or MetaCyc_GJCJ_2253_MONOMER or MetaCyc_GJCJ_2281_MONOMER or MetaCyc_GJCJ_2558_MONOMER. KEGG R00014.
- H(+) + oxaloacetate + GTP <-> CO(2) + GDP(2-) + phosphoenolpyruvate in the intracellular. GTP:oxaloacetate carboxy-lyase (adding GTP;phosphoenolpyruvate-forming) (EC 4.1.1.32), encoded by MCAN_RS01150 [MCAN_02171]. KEGG R00431.
- H(+) + CO(2) + phosphoenolpyruvate + IDP <-> ITP(3-) + oxaloacetate in the intracellular. ITP:oxaloacetate carboxy-lyase (adding ITP; phosphoenolpyruvate-forming) (EC 4.1.1.32, 4.1.1.49), encoded by MCAN_RS01150 [MCAN_02171]. KEGG R00726.
- H(+) + phosphate + IDP + succinyl-CoA(5-) <-> CoA + succinate(2-) + ITP(3-) in the intracellular. Succinate:CoA ligase (IDP-forming) (EC 6.2.1.4), encoded by sucC [MCAN_09551] or sucD [MCAN_09561]. KEGG R00727.
- ADP + phosphate + succinyl-CoA(5-) <-> CoA + succinate(2-) + ATP in the intracellular. Succinate:CoA ligase (ADP-forming) (EC 6.2.1.4, 6.2.1.5), encoded by sucC [MCAN_09551] or sucD [MCAN_09561]. KEGG R00405.
- H(+) + CoA + succinate(2-) + GTP <-> GDP(2-) + phosphate + succinyl-CoA(5-) in the intracellular. Succinate:CoA ligase (GDP-forming) (EC 6.2.1.4), encoded by sucC [MCAN_09551] or sucD [MCAN_09561]. KEGG R00432.
- dihydrolipoylprotein + succinyl-CoA(5-) <-> CoA + [Dihydrolipoyllysine-residue succinyltransferase] S-succinyldihydrolipoyllysine in the intracellular. succinyl-CoA:enzyme N6-(dihydrolipoyl)lysine S-succinyltransferase (EC 2.3.1.61), encoded by sucB [MCAN_22371] or lpdA [MCAN_04611] or MCAN_RS04160 [MCAN_07981] or MCAN_RS13075 [MCAN_24931] or MCAN_RS13080 [MCAN_24941] or MCAN_RS17485 [MCAN_33261]. KEGG R02570.
- succinate(2-) + Ubiquinone <-> Ubiquinol + fumarate(2-) in the intracellular. Succinate:ubiquinone oxidoreductase (EC 1.3.5.1), encoded by MCAN_RS01340 [MCAN_02541] or MCAN_RS01345 [MCAN_02551] or frdA [MCAN_15741] or sdhB [MCAN_15751] or MCAN_RS08275 [MCAN_15761] or frdD [MCAN_15771] or sdhC [MCAN_33421] or MCAN_RS17580 [MCAN_33431] or sdhA [MCAN_33441] or MCAN_RS17590 [MCAN_33451]. KEGG R02164.
- H2O + fumarate(2-) <-> (S)-malate in the intracellular. (S)-malate hydro-lyase (fumarate-forming) (EC 4.2.1.2), encoded by MCAN_RS05845 [MCAN_11071] or MetaCyc_GJCJ_1119_MONOMER. KEGG R01082.
- H(+) + NADH(2-) + oxaloacetate <-> NAD(+) + (S)-malate in the intracellular. (S)-malate:NAD+ oxidoreductase (EC 1.1.1.299, 1.1.1.37, 1.1.1.38), encoded by MCAN_RS06595 [MCAN_12541] or MetaCyc_GJCJ_1262_MONOMER. KEGG R00342.
- H(+) + NADH(2-) + Enzyme N6-(lipoyl)lysine <-> dihydrolipoylprotein + NAD(+) in the intracellular. enzyme N6-(dihydrolipoyl)lysine:NAD+ oxidoreductase (EC 1.8.1.4), encoded by lpdA [MCAN_04611] or MCAN_RS04160 [MCAN_07981] or MCAN_RS17485 [MCAN_33261] or sucB [MCAN_22371] or MCAN_RS13075 [MCAN_24931] or MCAN_RS13080 [MCAN_24941] or MCAN_RS04415 [MCAN_08451] or aceE [MCAN_22631] or MCAN_RS13310 [MCAN_25341] or bkdB [MCAN_25351] or pdhA [MCAN_25361]. KEGG R07618.
- dihydrolipoylprotein + acetyl-CoA(4-) <-> CoA + [Dihydrolipoyllysine-residue acetyltransferase] S-acetyldihydrolipoyllysine in the intracellular. acetyl-CoA:enzyme N6-(dihydrolipoyl)lysine S-acetyltransferase (EC 2.3.1.12), encoded by MCAN_RS13310 [MCAN_25341] or lpdA [MCAN_04611] or MCAN_RS04160 [MCAN_07981] or MCAN_RS04415 [MCAN_08451] or aceE [MCAN_22631] or bkdB [MCAN_25351] or pdhA [MCAN_25361] or MCAN_RS17485 [MCAN_33261]. KEGG R02569.
- H2O + acetyl-CoA(4-) + oxaloacetate <-> H(+) + CoA + citrate in the intracellular. acetyl-CoA:oxaloacetate C-acetyltransferase (thioester-hydrolysing) (EC 2.3.3.1, 2.3.3.3, 4.1.3.7), encoded by MCAN_RS04640 [MCAN_08901] or MCAN_RS04680 [MCAN_08961] or MCAN_RS06025 [MCAN_11401] or citE [MCAN_25371] or MCAN_RS16315 [MCAN_31011] or MetaCyc_GJCJ_907_MONOMER or MetaCyc_GJCJ_1152_MONOMER. KEGG R00351.
- H2O + cis-aconitate(3-) <-> citrate in the intracellular. citrate hydro-lyase (cis-aconitate-forming) (EC 4.2.1.3, 4.2.1.4), encoded by acn [MCAN_14921] or MetaCyc_GJCJ_1505_MONOMER. KEGG R01325.
- CoA + citrate + ATP <-> acetyl-CoA(4-) + oxaloacetate + ADP + phosphate in the intracellular. acetyl-CoA:oxaloacetate C-acetyltransferase [(pro-S)-carboxymethyl-forming, ADP-phosphorylating] (EC 2.3.3.8, 4.1.3.6), encoded by MCAN_RS04640 [MCAN_08901] or MCAN_RS04680 [MCAN_08961] or MCAN_RS06025 [MCAN_11401] or citE [MCAN_25371] or MCAN_RS16315 [MCAN_31011]. KEGG R00352.
- H(+) + CO(2) + reduced ferredoxin + acetyl-CoA(4-) <-> CoA + oxidized ferredoxin + pyruvate in the intracellular. pyruvate:ferredoxin 2-oxidoreductase (CoA-acetylating) (EC 1.2.7.-, 1.2.7.1), encoded by lpdA [MCAN_04611] or MCAN_RS04160 [MCAN_07981] or MCAN_RS04415 [MCAN_08451] or aceE [MCAN_22631] or MCAN_RS13310 [MCAN_25341] or bkdB [MCAN_25351] or pdhA [MCAN_25361] or MCAN_RS17485 [MCAN_33261]. KEGG R01196.
- pyruvate + ATP + bicarbonate <-> H(+) + oxaloacetate + ADP + phosphate in the intracellular. Pyruvate:carbon-dioxide ligase (ADP-forming) (EC 6.4.1.1), encoded by MCAN_RS15715 [MCAN_29891]. KEGG R00344.
- CO(2) + ADP + phosphoenolpyruvate <-> ATP + oxaloacetate in the intracellular. ATP:oxaloacetate carboxy-lyase (transphosphorylating;phosphoenolpyruvate-forming) (EC 4.1.1.49), encoded by MCAN_RS01150 [MCAN_02171]. KEGG R00341.
- H(+) + oxalatosuccinate(3-) + NADPH <-> NADP(+) + isocitrate(3-) in the intracellular. Isocitrate:NADP+ oxidoreductase (EC 1.1.1.42), encoded by MCAN_RS00375 [MCAN_00661] or MCAN_RS17715 [MCAN_33661]. KEGG R01899.
- H2O + cis-aconitate(3-) <-> isocitrate(3-) in the intracellular. isocitrate hydro-lyase (cis-aconitate-forming) (EC 4.2.1.3), encoded by acn [MCAN_14921]. KEGG R01900.

Genes: MCAN_RS04415, aceE, bkdB, pdhA, MCAN_RS09590, ilvN, MCAN_RS15920, MCAN_RS18315, MCAN_RS18500, lpdA, MCAN_RS04160, MCAN_RS13310, MCAN_RS17485, MetaCyc_GJCJ_2253_MONOMER, MetaCyc_GJCJ_2281_MONOMER, MetaCyc_GJCJ_2558_MONOMER, sucB, MCAN_RS13075, MCAN_RS13080, MCAN_RS01150, sucC, sucD, MCAN_RS00375, MCAN_RS17715, MetaCyc_GJCJ_70_MONOMER, MetaCyc_GJCJ_3398_MONOMER, MCAN_RS05845, MetaCyc_GJCJ_1119_MONOMER, acn, MetaCyc_GJCJ_1505_MONOMER, MCAN_RS04640, MCAN_RS04680, MCAN_RS06025, citE, MCAN_RS16315, MetaCyc_GJCJ_907_MONOMER, MetaCyc_GJCJ_1152_MONOMER, MCAN_RS06595, MetaCyc_GJCJ_1262_MONOMER, MCAN_RS15715, MCAN_RS01340, MCAN_RS01345, frdA, sdhB, MCAN_RS08275, frdD, sdhC, MCAN_RS17580, sdhA, MCAN_RS17590